Organism: Roseobacter ponti. Proteins placed by automatic annotation (unreviewed entries).

Sub-pathway: FMN from riboflavin (ATP route)
Step 1 of 1: riboflavin kinase (EC 2.7.1.26); FAD synthase (EC 2.7.7.2). Genes: G3256_14215 (A0A858SZE3)
  riboflavin + ATP = FMN + ADP + H(+) [RHEA:14357]
  FMN + ATP + H(+) = FAD + diphosphate [RHEA:17237]

Pathway: FMN biosynthesis (cofactor biosynthesis) in Roseobacter ponti.
